Valine, leucine, and isoleucine metabolism in Chitinophaga arvensicola DSM 3695
Subsystem of EMBL GEMs Chitinophaga arvensicola DSM 3695, a genome-scale metabolic model of Chitinophaga arvensicola DSM 3695. It holds 18 reactions and 20 genes.
The model file names no subsystems; reactions are grouped by the subsystem or pathway that their identifiers have in BiGG, VMH, KEGG or MetaCyc, so a group may be only a fragment of its pathway.

- H2O + (S)-3-Hydroxyisobutyryl-CoA → CoA + H+ + 3-Hydroxy-2-methylpropanoate in the cytosol. 3-hydroxyisobutyryl-CoA hydrolase (EC 3.1.2.4), no gene assigned.
- H+ + 2 Pyruvate → (S)-2-Acetolactate + CO2 in the cytosol. Acetolactate synthase (EC 2.2.1.6), encoded by WP_089902440.1 and WP_089904449.1.
- (R)-2,3-Dihydroxy-3-methylbutanoate + NADP+ ⇌ (S)-2-Acetolactate + H+ + NADPH in the cytosol. Ketol-acid reductoisomerase (2,3-dihydroxy-3-methylbutanoate) (EC 1.1.1.86), no gene assigned.
- O2 + 2 Isobutyryl-CoA → 2 H2O + 2 2-Methylprop-2-enoyl-CoA in the cytosol. Acyl CoA dehydrogenase  isobutyryl CoA (EC 1.3.99.2), encoded by WP_089889043.1 or WP_089896743.1.
- (R)-2,3-Dihydroxy-3-methylbutanoate → 3-Methyl-2-oxobutanoate + H2O in the cytosol. Dihydroxy-acid dehydratase (2,3-dihydroxy-3-methylbutanoate) (EC 4.2.1.9), encoded by WP_089889808.1 or WP_089900521.1 or WP_089902443.1.
- 3-Methyl-2-oxobutanoate + Acetyl-CoA + H2O → 3-Carboxy-3-hydroxy-4-methylpentanoate + CoA + H+ in the cytosol. 2-isopropylmalate synthase (EC 2.3.3.13), encoded by WP_089894049.1 or WP_089904011.1.
- 2-Isopropylmaleate + H2O ⇌ 3-Carboxy-3-hydroxy-4-methylpentanoate in the cytosol. 2-isopropylmalate hydratase (EC 4.2.1.33), encoded by WP_089897647.1 or (WP_089894037.1 and WP_089894043.1) or (WP_089897647.1 and WP_089897649.1).
- 2-Oxoglutarate + L-Valine ⇌ 3-Methyl-2-oxobutanoate + L-Glutamate in the cytosol. Valine transaminase (EC 2.6.1.6), encoded by WP_089892987.1 or WP_089902446.1 or WP_089904506.1.
- 2-Oxoglutarate + L-Isoleucine ⇌ (S)-3-Methyl-2-oxopentanoate + L-Glutamate in the cytosol. Isoleucine transaminase (EC 2.6.1.42), encoded by WP_089892987.1 or WP_089902446.1 or WP_089904506.1.
- 2-Oxoglutarate + L-Leucine ⇌ 4-Methyl-2-oxopentanoate + L-Glutamate in the cytosol. Leucine transaminase (EC 2.6.1.67), encoded by WP_089892987.1 or WP_089904506.1.
- 4-Methyl-2-oxopentanoate + L-Glutamate → 2-Oxoglutarate + L-Leucine in the cytosol. Leucine transaminase (irreversible) (EC 2.6.1.67), encoded by WP_089902446.1.
- 3-Carboxy-2-hydroxy-4-methylpentanoate + NAD+ → 3-Carboxy-4-methyl-2-oxopentanoate + H+ + NADH in the cytosol. 3-isopropylmalate dehydrogenase (EC 1.1.1.85), encoded by WP_089894046.1 or WP_089897650.1.
- 3-Carboxy-4-methyl-2-oxopentanoate + H+ → 4-Methyl-2-oxopentanoate + CO2 in the cytosol. 2-Oxo-4-methyl-3-carboxypentanoate decarboxylation (EC 1.1.1.85), spontaneous (no gene).
- 3-Carboxy-2-hydroxy-4-methylpentanoate ⇌ 2-Isopropylmaleate + H2O in the cytosol. 3-isopropylmalate dehydratase (EC 4.2.1.33), encoded by WP_089897647.1 or (WP_089894037.1 and WP_089894043.1) or (WP_089897647.1 and WP_089897649.1).
- L-Threonine → 2-Oxobutanoate + Ammonium in the cytosol. L-threonine deaminase (EC 4.3.1.19), encoded by WP_089900873.1 or WP_089902434.1.
- 2-Oxobutanoate + H+ + Pyruvate → (S)-2-Aceto-2-hydroxybutanoate + CO2 in the cytosol. 2-aceto-2-hydroxybutanoate synthase (EC 2.2.1.6), encoded by WP_089902440.1 and WP_089904449.1.
- (S)-2-Aceto-2-hydroxybutanoate + H+ + NADPH ⇌ (R)-2,3-Dihydroxy-3-methylpentanoate + NADP+ in the cytosol. Ketol-acid reductoisomerase (2-Acetolactate) (EC 1.1.1.86), no gene assigned.
- (R)-2,3-Dihydroxy-3-methylpentanoate → (S)-3-Methyl-2-oxopentanoate + H2O in the cytosol. Dihydroxy-acid dehydratase (2,3-dihydroxy-3-methylpentanoate) (EC 4.2.1.9), encoded by WP_089889808.1 or WP_089900521.1 or WP_089902443.1.

Genes: WP_089902440.1, WP_089904449.1, WP_089889043.1, WP_089896743.1, WP_089889808.1, WP_089900521.1, WP_089902443.1, WP_089892987.1, WP_089902446.1, WP_089904506.1, WP_089894046.1, WP_089897650.1, WP_089897647.1, WP_089894037.1, WP_089894043.1, WP_089897649.1, WP_089894049.1, WP_089904011.1, WP_089900873.1, WP_089902434.1